# Valine, leucine and isoleucine degradation - Sulfuricaulis limicola
KEGG pathway slim00280
Organism: Sulfuricaulis limicola (Prokaryotes > Bacteria > other Gammaproteobacteria > Sulfuricaulis)
Derived from the reference map by orthology, which does not show that the pathway is active here.
Class: Metabolism > Amino acid metabolism

[Reactions]
L-Leucine <=> 4-Methyl-2-oxopentanoate. L-Leucine + 2-Oxoglutarate <=> 4-Methyl-2-oxopentanoate + L-Glutamate (R01090, EC 2.6.1.42). Catalysed by branched-chain amino acid aminotransferase: SCL_2695.
Enzyme N6-(dihydrolipoyl)lysine => Enzyme N6-(lipoyl)lysine. Enzyme N6-(dihydrolipoyl)lysine + NAD+ <=> Enzyme N6-(lipoyl)lysine + NADH + H+ (R07618, EC 1.8.1.4). Catalysed by dihydrolipoyl dehydrogenase: SCL_0043, SCL_0804.
2-Methylbut-2-enoyl-CoA => (2S,3S)-3-Hydroxy-2-methylbutanoyl-CoA. (2S,3S)-3-Hydroxy-2-methylbutanoyl-CoA <=> 2-Methylbut-2-enoyl-CoA + H2O (R04204, EC 4.2.1.17). Catalysed by 3-hydroxyacyl-CoA dehydrogenase / enoyl-CoA hydratase / 3-hydroxybutyryl-CoA epimerase: SCL_2756.
(2S,3S)-3-Hydroxy-2-methylbutanoyl-CoA <=> 2-Methylacetoacetyl-CoA. (2S,3S)-3-Hydroxy-2-methylbutanoyl-CoA + NAD+ <=> 2-Methylacetoacetyl-CoA + NADH + H+ (R04203, EC 1.1.1.35). Catalysed by 3-hydroxyacyl-CoA dehydrogenase / enoyl-CoA hydratase / 3-hydroxybutyryl-CoA epimerase: SCL_2756.
Acetyl-CoA <=> Acetoacetyl-CoA. 2 Acetyl-CoA <=> CoA + Acetoacetyl-CoA (R00238, EC 2.3.1.9). Catalysed by acetyl-CoA C-acetyltransferase: SCL_2757.
2-Methylprop-2-enoyl-CoA => (S)-3-Hydroxyisobutyryl-CoA. 2-Methylprop-2-enoyl-CoA + H2O <=> (S)-3-Hydroxyisobutyryl-CoA (R04224, EC 4.2.1.17). Catalysed by 3-hydroxyacyl-CoA dehydrogenase / enoyl-CoA hydratase / 3-hydroxybutyryl-CoA epimerase: SCL_2756.
3-Methylcrotonyl-CoA <=> 3-Hydroxyisovaleryl-CoA. 3-Hydroxyisovaleryl-CoA <=> 3-Methylcrotonyl-CoA + H2O (R04137, EC 4.2.1.17). Catalysed by 3-hydroxyacyl-CoA dehydrogenase / enoyl-CoA hydratase / 3-hydroxybutyryl-CoA epimerase: SCL_2756.
L-Valine <=> 3-Methyl-2-oxobutanoic acid. L-Valine + 2-Oxoglutarate <=> 3-Methyl-2-oxobutanoic acid + L-Glutamate (R01214, EC 2.6.1.42). Catalysed by branched-chain amino acid aminotransferase: SCL_2695.
2-Methyl-3-oxopropanoate => Propanoyl-CoA. 2-Methyl-3-oxopropanoate + CoA + NAD+ <=> Propanoyl-CoA + CO2 + NADH + H+ (R00922, EC 1.2.1.27). Catalysed by malonate-semialdehyde dehydrogenase (acetylating) / methylmalonate-semialdehyde dehydrogenase: SCL_0846.
L-Isoleucine <=> (S)-3-Methyl-2-oxopentanoic acid. L-Isoleucine + 2-Oxoglutarate <=> (S)-3-Methyl-2-oxopentanoic acid + L-Glutamate (R02199, EC 2.6.1.42). Catalysed by branched-chain amino acid aminotransferase: SCL_2695.
